Organism: Zea mays
Source: PlantRegMap
Method: promoter motif matches that lie in conserved elements or pass the FunTFBS conservation filter

Targets with a functional binding site (FunTFBS) (7):
GRMZM2G397557, AC195608.3_FG005, GRMZM2G089273, GRMZM2G045319, GRMZM5G850850, AC205413.4_FG003, GRMZM2G081888

Targets with a motif in a conserved element (24):
AC234183.1_FG002, GRMZM2G005991, GRMZM2G012970, GRMZM2G025302, GRMZM2G035153, GRMZM2G040094, GRMZM2G044143, GRMZM2G047600, GRMZM2G050709, GRMZM2G075956, GRMZM2G080083, GRMZM2G080281, GRMZM2G143782, GRMZM2G154059, GRMZM2G158700, GRMZM2G162434, GRMZM2G169966, GRMZM2G316749, GRMZM2G331902, GRMZM2G366795, GRMZM2G429714, GRMZM2G569948, GRMZM5G803297, GRMZM5G852911

Regulon: GRMZM2G377217 targets
Family: WRKY
